Organism: Cellulomonas denverensis. Proteins placed by automatic annotation (unreviewed entries).

Member: glucose-1-phosphate adenylyltransferase (EC 2.7.7.27). Genes: glgC (HGA03_06590, A0A7X6KUP2)
  alpha-D-glucose 1-phosphate + ATP + H(+) = ADP-alpha-D-glucose + diphosphate [RHEA:12120]
Member: maltokinase (EC 2.7.1.175). Genes: HGA03_15605 (A0A7X6KY29)
  D-maltose + ATP = alpha-maltose 1-phosphate + ADP + H(+) [RHEA:31915]
Other members. Genes: glgB (HGA03_15595, A0A7X6KXN5)

Pathway: glycogen biosynthesis (glycan biosynthesis) in Cellulomonas denverensis.
